Protein homeostasis > ubiquitin-proteasome system > 26S proteasome > 19S regulatory particle > ATPase components
Tripterygium wilfordii, MapMan bin assignment (PLAZA 5.0)

Identifier: 19.2.5.2.1
Parent bin: Protein homeostasis > ubiquitin-proteasome system > 26S proteasome > 19S regulatory particle
Child terms with annotated genes: Protein homeostasis > ubiquitin-proteasome system > 26S proteasome > 19S regulatory particle > ATPase components > regulatory component RPT1 (4); Protein homeostasis > ubiquitin-proteasome system > 26S proteasome > 19S regulatory particle > ATPase components > regulatory component RPT2 (3); Protein homeostasis > ubiquitin-proteasome system > 26S proteasome > 19S regulatory particle > ATPase components > regulatory component RPT3 (1); Protein homeostasis > ubiquitin-proteasome system > 26S proteasome > 19S regulatory particle > ATPase components > regulatory component RPT4 (2); Protein homeostasis > ubiquitin-proteasome system > 26S proteasome > 19S regulatory particle > ATPase components > regulatory component RPT5 (2); Protein homeostasis > ubiquitin-proteasome system > 26S proteasome > 19S regulatory particle > ATPase components > regulatory component RPT6 (2)

Protein homeostasis > ubiquitin-proteasome system > 26S proteasome > 19S regulatory particle > ATPase components > regulatory component RPT1 (4):
TWI14G0576 TWI32G1008 TWI34G1339 TWI59G0714

Protein homeostasis > ubiquitin-proteasome system > 26S proteasome > 19S regulatory particle > ATPase components > regulatory component RPT2 (3):
- TWI23G0069
- TWI59G0148
- TWI14G0386

Protein homeostasis > ubiquitin-proteasome system > 26S proteasome > 19S regulatory particle > ATPase components > regulatory component RPT3 (1):
TWI31G0366

Protein homeostasis > ubiquitin-proteasome system > 26S proteasome > 19S regulatory particle > ATPase components > regulatory component RPT4 (2):
- TWI31G0054
- TWI79G1362

Protein homeostasis > ubiquitin-proteasome system > 26S proteasome > 19S regulatory particle > ATPase components > regulatory component RPT5 (2):
- TWI12G1234
- TWI56G0225

Protein homeostasis > ubiquitin-proteasome system > 26S proteasome > 19S regulatory particle > ATPase components > regulatory component RPT6 (2):
TWI34G1316, TWI63G0802
